Glycerophospholipid metabolism in Corynebacterium pseudopelargi

Class: Membrane lipid metabolism. Proteins placed by automatic annotation (unreviewed entries).

Member: glycerol-3-phosphate dehydrogenase [NAD(P)(+)] (EC 1.1.1.94); glycerol-3-phosphate dehydrogenase (NAD(+)) (EC 1.1.1.8). Genes: gpsA (CPPEL_06455, A0A3G6IUG9)
  sn-glycerol 3-phosphate + NAD(+) = dihydroxyacetone phosphate + NADH + H(+) [RHEA:11092]
  sn-glycerol 3-phosphate + NADP(+) = dihydroxyacetone phosphate + NADPH + H(+) [RHEA:11096]
